RNA processing > pre-mRNA splicing > U12-type-intron-specific minor spliceosome > splicing factor (RGH3)
Oryza brachyantha, MapMan bin assignment (PLAZA 5.0)

Identifier: 16.2.4.3
Parent bin: RNA processing > pre-mRNA splicing > U12-type-intron-specific minor spliceosome

Genes assigned to this bin (1):
- OB02G28190
